Acetoin degradation in Lipingzhangella halophila

Class: Ketone degradation. Proteins placed by automatic annotation (unreviewed entries).

Other members. Genes: F4561_000104 (A0A7W7RC93)
